Organism: Rattus norvegicus (translated from human by orthology)
Evidence: text mining, prediction, high-throughput screens or automatic expansion of pathway diagrams; not curated as such by hand

Text-mined or predicted regulation:
- Phosphorylation at Tyr96 by Egfr [BEL-Large-Corpus; PMID 15951569]
- Phosphorylation at Tyr228 by Egf [REACH, Sparser; PMID 14996911]; A0A8I6GK94 [RLIMS-P; PMID 25386896]
- Phosphorylation at Ser268 by Wnt3a [REACH, Sparser; PMID 24412065]; Cdh1 [REACH; PMID 16935280]; Mtor [RLIMS-P; PMID 27516388]
- Phosphorylation at Ser269 by Wnt3a [REACH, Sparser; PMID 24412065]
- Phosphorylation at Ser288 by Cdh1 [REACH; PMID 16935280]; Pak4 [REACH, Sparser; PMID 28007610]; A6HPB6 [REACH, Sparser; PMID 28007610]
- Phosphorylation at Thr310 by Cdh1 [REACH; PMID 16935280]
- Phosphorylation at Ser349 by Csnk1e [KEA; PMID 17570479]
- Phosphorylation at Ser352 by Prkcb [KEA; PMID 17570479]

Target: Ctnnd1
Identifier: D3ZZZ9